One subsystem of 1288410.14 (emmamglass/ProbioticsAndWomensHealth), a genome-scale metabolic model of Pseudomonas guariconensis: 9 reactions and 22 genes.
The model file names no subsystems; reactions are grouped by the subsystem or pathway that their identifiers have in BiGG, VMH, KEGG or MetaCyc, so a group may be only a fragment of its pathway.
Identifiers like clg:Calag_1231 are KEGG genes, often of other species, which seem to stand in for this genome's matching genes.

- Decylubiquinone + 2 H2S2O3 <-> Decylubiquinol + Tetrathionate in the cytosol. thiosulfate:6-decylubiquinone oxidoreductase (EC 1.8.5.2), encoded by clg:Calag_1231.
- HCN + H2S2O3 <-> Thiocyanate + H+ + Sulfite in the cytosol. thiosulfate:cyanide sulfurtranserase (EC 2.8.1.1), encoded by psec:CCOS191_4924 or frc:KX01_414 or bri:FDF13_08965 or ppt:PPS_4963 or ppis:B1L02_02475 or pen:PSEEN4960.
- Sulfite + H2O + O2 -> Sulfate + H2O2 + H+ in the cytosol. Sulfite oxidase (EC 1.8.3.1), encoded by bced:DM42_6469.
- Alkanesulfonate + O2 + FMNH2 <-> H2O + FMN + Sulfite + RCHO in the cytosol. alkanesulfonate, reduced-FMN:oxygen oxidoreductase (EC 1.14.14.5), encoded by ppro:PPC_3199 or gbe:GbCGDNIH1_2420 or ana:alr4777 or pam:PANA_1376 or bja:blr7602 or pen:PSEEN0219 or ppud:DW66_0239.
- 3-phosphoadenylylsulfate + trdrd <-> Adenosine 3-5-bisphosphate + H+ + Sulfite + trdox in the cytosol. Phosphoadenylyl-Sulfate Reductase (Thioredoxin) (EC 1.8.4.8), encoded by ppuh:B479_09455 or mmyr:MXMO3_01509.
- H2O + 3-phosphoadenylylsulfate -> Phosphate + APS in the cytosol. 3'-Phospho-5'-Adenylyl Sulfate 3'-Phosphohydrolase (EC 3.1.3.7), encoded by ppw:PputW619_4949 or fra:Francci3_3559.
- APS + FADH2 -> FAD + AMP + H+ + Sulfite in the cytosol. Amp,Sulfite:Acceptor Oxidoreductase (Adenosine-5'-Phosphosulfate-Forming) (EC 1.8.99.2), encoded by dgi:Desgi_1511 or hor:Hore_02120.
- H2O + O2 + MTTL -> H2O2 + Formaldehyde + H+ + H2S in the cytosol. Methanethiol:oxygen oxidoreductase (EC 1.8.3.4), no gene assigned.
- 2 Cytochrome c3+ + H2S <-> H+ + S + 2 Cytochrome c2+ in the cytosol. hydrogen-sulfide:flavocytochrome c oxidoreductase (EC 1.8.2.3), encoded by tni:TVNIR_2750.

Genes: bced:DM42_6469, clg:Calag_1231, dgi:Desgi_1511, hor:Hore_02120, psec:CCOS191_4924, frc:KX01_414, bri:FDF13_08965, ppt:PPS_4963, ppis:B1L02_02475, pen:PSEEN4960, ppro:PPC_3199, gbe:GbCGDNIH1_2420, ana:alr4777, pam:PANA_1376, bja:blr7602, pen:PSEEN0219, ppud:DW66_0239, ppuh:B479_09455, mmyr:MXMO3_01509, ppw:PputW619_4949, fra:Francci3_3559, tni:TVNIR_2750

Subsystem: Sulfur metabolism